# Protein homeostasis > protein quality control > Hsp90 chaperone system > chaperone (Hsp90)

Organism: Gossypium hirsutum
Source: MapMan bin assignment (PLAZA 5.0)

Genes assigned to this bin (29):
- Gohir.A01G093900
- Gohir.A01G110500
- Gohir.A03G020600
- Gohir.A03G107100
- Gohir.A06G002800
- Gohir.A06G002900
- Gohir.A07G190600
- Gohir.A08G025400
- Gohir.A08G025500
- Gohir.A08G115100
- Gohir.A12G254100
- Gohir.A13G088890
- Gohir.A13G088900
- Gohir.A13G130500
- Gohir.D01G078400
- Gohir.D01G097100
- Gohir.D02G132200
- Gohir.D03G148100
- Gohir.D06G005800
- Gohir.D06G005900
- Gohir.D06G149200
- Gohir.D07G196900
- Gohir.D08G035900
- Gohir.D08G036000
- Gohir.D08G135400
- Gohir.D12G256400
- Gohir.D13G086200
- Gohir.D13G086300
- Gohir.D13G133900

Identifier: 19.1.6.1
Parent bin: Protein homeostasis > protein quality control > Hsp90 chaperone system
